Chlorella Ohadii GEM (fayazsoleymani/c_ohadii_GEM): plasmalogen biosynthesis
Organism: Chlorella ohadii
6 reactions and 5 genes.

- Long-Chain-Acyl-CoAs + 2 H+ + 2 NADPH → Long-chain-alcohols + 2 NADP+ + CoA in the endoplasmicReticulum. fatty acyl reductase;alcohol-forming fatty acyl-CoA reductase;long-chain acyl-CoA reductase (EC 1.2.1.84), encoded by KAI7841576.1.
- phosphocholine + H+ + CTP → CDP-choline + diphosphate in the mitochondrion. choline-phosphate cytidylyltransferase;cholinephosphate cytidylyltransferase;CTP:phosphocholine cytidylyltransferase (EC 2.7.7.15), encoded by KAI7842879.1.
- Long-Chain-Acyl-CoAs + glycerone phosphate → CPD-415 + CoA in the endoplasmicReticulum. dihydroxyacetone phosphate acyltransferase;glycerone phosphate acyltransferase;glycerone-phosphate O-acyltransferase (EC 2.3.1.42), encoded by KAI7841576.1.
- H+ + CTP + O-phosphoethanolamine → CDP-ethanolamine + diphosphate in the mitochondrion. CTP:ethanolaminephosphate cytidylyltransferase;ethanolamine-phosphate cytidylyltransferase (EC 2.7.7.14), encoded by KAI7838527.1.
- choline + ATP → H+ + ADP + phosphocholine in the cytoplasm. choline kinase (EC 2.7.1.32), encoded by KAI7844619.1 or KAI7845556.1.
- ATP + ethanolamine → H+ + ADP + O-phosphoethanolamine in the cytoplasm. ethanolamine kinase (EC 2.7.1.82), encoded by KAI7844619.1 or KAI7845556.1.

Genes: KAI7841576.1, KAI7842879.1, KAI7838527.1, KAI7844619.1, KAI7845556.1